Organism: Methylotuvimicrobium buryatense. Proteins placed by automatic annotation (unreviewed entries).

Member: aconitate hydratase (EC 4.2.1.3); 2-methylisocitrate dehydratase (EC 4.2.1.99). Genes: acnB (EQU24_06015, A0A4P9UKW3)
  citrate = D-threo-isocitrate [RHEA:10336]
  (2S,3R)-3-hydroxybutane-1,2,3-tricarboxylate = 2-methyl-cis-aconitate + H2O [RHEA:17941]

Pathway: propanoate degradation (organic acid metabolism) in Methylotuvimicrobium buryatense.
